Organism: Botrimarina mediterranea. Proteins placed by automatic annotation (unreviewed entries).

Member: glucose-1-phosphate adenylyltransferase (EC 2.7.7.27). Genes: glgC_2 (Spa11_44930, A0A518KER2)
  alpha-D-glucose 1-phosphate + ATP + H(+) = ADP-alpha-D-glucose + diphosphate [RHEA:12120]
Member: starch synthase (EC 2.4.1.21). Genes: glgA_3 (Spa11_42300, A0A518KDX9)
  [(1->4)-alpha-D-glucosyl](n) + ADP-alpha-D-glucose = [(1->4)-alpha-D-glucosyl](n+1) + ADP + H(+) [RHEA:18189]
Other members. Genes: glgC_1 (Spa11_07610, A0A518K467), glgB_1 (Spa11_14930, A0A518K691)

Pathway: glycogen biosynthesis (glycan biosynthesis) in Botrimarina mediterranea.
